Amino sugar and nucleotide sugar metabolism - Haloplanus rubicundus CBA1112
KEGG pathway haq00520
Organism: Haloplanus rubicundus CBA1112 (Prokaryotes > Archaea > Methanobacteriota > Haloplanus)
Projected from a reference pathway through KEGG orthologs, so not all of it need apply to this organism.
Class: Metabolism > Glycan biosynthesis and metabolism

UDP-GlcNAc biosynthesis, prokaryotes, Fru-6P => UDP-GlcNAc (module M00909, complete in this genome)
Step 1: D-Fructose 6-phosphate => D-Glucosamine 6-phosphate. L-Glutamine + D-Fructose 6-phosphate <=> L-Glutamate + D-Glucosamine 6-phosphate (R00768, EC 2.6.1.16). Catalysed by glutamine---fructose-6-phosphate transaminase (isomerizing): glmS (DU484_07265), glmS (DU484_15315).
Step 2: D-Glucosamine 6-phosphate <=> alpha-D-Glucosamine 1-phosphate. alpha-D-Glucosamine 1-phosphate <=> D-Glucosamine 6-phosphate (R02060, EC 5.4.2.10). Catalysed by phosphoglucosamine mutase: DU484_07245.
Step 3: alpha-D-Glucosamine 1-phosphate => N-Acetyl-alpha-D-glucosamine 1-phosphate. Acetyl-CoA + alpha-D-Glucosamine 1-phosphate <=> CoA + N-Acetyl-alpha-D-glucosamine 1-phosphate (R05332, EC 2.3.1.157). Catalysed by UDP-N-acetylglucosamine diphosphorylase / glucose-1-phosphate thymidylyltransferase / UDP-N-acetylgalactosamine diphosphorylase / glucosamine-1-phosphate N-acetyltransferase / galactosamine-1-phosphate N-acetyltransferase: DU484_07230, DU484_15325.
Step 4: N-Acetyl-alpha-D-glucosamine 1-phosphate => UDP-N-acetyl-alpha-D-glucosamine. UTP + N-Acetyl-alpha-D-glucosamine 1-phosphate <=> Diphosphate + UDP-N-acetyl-alpha-D-glucosamine (R00416, EC 2.7.7.23). Catalysed by UDP-N-acetylglucosamine diphosphorylase / glucose-1-phosphate thymidylyltransferase / UDP-N-acetylgalactosamine diphosphorylase / glucosamine-1-phosphate N-acetyltransferase / galactosamine-1-phosphate N-acetyltransferase: DU484_07230, DU484_15325.

UDP-GalNAc biosynthesis, Fru-6P => UDP-GalNAc (module M01002, partly present)
Step 1: D-Fructose 6-phosphate => D-Glucosamine 6-phosphate. Reaction R00768 (glmS), as in step 1 of module M00909.
Step 2: D-Glucosamine 6-phosphate <=> D-Galactosamine 6-phosphate. Reaction R12220. No gene is listed for this step.
Step 3: D-Galactosamine 6-phosphate <=> alpha-D-Galactosamine 1-phosphate. Reaction R12221. No gene is listed for this step.
Step 4: alpha-D-Galactosamine 1-phosphate => N-Acetyl-alpha-D-galactosamine 1-phosphate. Acetyl-CoA + alpha-D-Galactosamine 1-phosphate <=> CoA + N-Acetyl-alpha-D-galactosamine 1-phosphate (R12242, EC 2.3.1.276). Catalysed by UDP-N-acetylglucosamine diphosphorylase / glucose-1-phosphate thymidylyltransferase / UDP-N-acetylgalactosamine diphosphorylase / glucosamine-1-phosphate N-acetyltransferase / galactosamine-1-phosphate N-acetyltransferase: DU484_07230, DU484_15325.
Step 5: N-Acetyl-alpha-D-galactosamine 1-phosphate <=> UDP-N-acetyl-D-galactosamine. UTP + N-Acetyl-alpha-D-galactosamine 1-phosphate <=> Diphosphate + UDP-N-acetyl-D-galactosamine (R10183, EC 2.7.7.83). Catalysed by UDP-N-acetylglucosamine diphosphorylase / glucose-1-phosphate thymidylyltransferase / UDP-N-acetylgalactosamine diphosphorylase / glucosamine-1-phosphate N-acetyltransferase / galactosamine-1-phosphate N-acetyltransferase: DU484_07230, DU484_15325.

UDP-Glc biosynthesis, Glc => UDP-Glc (module M00549, partly present)
Step 1: alpha-D-Glucose => alpha-D-Glucose 6-phosphate. ATP + alpha-D-Glucose <=> ADP + alpha-D-Glucose 6-phosphate (R01786, EC 2.7.1.2). Catalysed by glucokinase: DU484_18055.
Step 2: alpha-D-Glucose 6-phosphate <=> D-Glucose 1-phosphate. D-Glucose 1-phosphate <=> alpha-D-Glucose 6-phosphate (R00959, EC 5.4.2.2). Catalysed by phosphomannomutase / phosphoglucomutase: glmM (DU484_01975).
Step 3: D-Glucose 1-phosphate <=> UDP-glucose. Reaction R00289. No gene is listed for this step.

GDP-Man biosynthesis, Man => GDP-Man (module M01015, partly present)
Step 1: D-Mannose => D-Mannose 6-phosphate. Reaction R01326. No gene is listed for this step.
Step 2: D-Mannose 6-phosphate <=> D-Mannose 1-phosphate (R01818, EC 5.4.2.8). Catalysed by phosphomannomutase / phosphoglucomutase: glmM.
Step 3: D-Mannose 1-phosphate <=> GDP-mannose. GTP + D-Mannose 1-phosphate <=> Diphosphate + GDP-mannose (R00885, EC 2.7.7.13). Catalysed by mannose-1-phosphate guanylyltransferase: DU484_06555.

Further reactions
UDP-glucose => UDP-glucuronate. UDP-glucose + H2O + 2 NAD+ <=> UDP-glucuronate + 2 NADH + 2 H+ (R00286, EC 1.1.1.22). Catalysed by UDPglucose 6-dehydrogenase: DU484_15305.
UDP-glucose <=> UDP-alpha-D-galactose (R00291, EC 5.1.3.2). Catalysed by UDP-glucose 4-epimerase: DU484_08310, DU484_08790, DU484_13545.
alpha-D-Glucose 6-phosphate <=> beta-D-Fructose 6-phosphate (R02740, EC 5.3.1.9). Catalysed by glucose-6-phosphate isomerase: DU484_05240.
alpha-D-Glucose 6-phosphate <=> D-Fructose 6-phosphate (R13199, EC 5.3.1.9). Catalysed by glucose-6-phosphate isomerase: DU484_05240.
D-Glucose 1-phosphate => dTDP-glucose. dTTP + D-Glucose 1-phosphate <=> Diphosphate + dTDP-glucose (R02328, EC 2.7.7.24). Catalysed by glucose-1-phosphate thymidylyltransferase: DU484_07270, DU484_07360, DU484_11545, DU484_15310, DU484_15440; UDP-N-acetylglucosamine diphosphorylase / glucose-1-phosphate thymidylyltransferase / UDP-N-acetylgalactosamine diphosphorylase / glucosamine-1-phosphate N-acetyltransferase / galactosamine-1-phosphate N-acetyltransferase: DU484_07230, DU484_15325.

Modules complete in this genome
UDP-GlcNAc biosynthesis, prokaryotes, Fru-6P => UDP-GlcNAc (M00909)
